One subsystem of Path2Models BMID000000141011, a genome-scale metabolic model of Nasonia vitripennis: 18 reactions and 16 genes.
The model assigns no subsystems; reactions are grouped by the KEGG pathway of their KEGG reaction, so a group may be only a fragment of its pathway. Arrows are two-way because the pipeline did not curate directions.

reaction | equation | compartment | EC | gene rule | PMID
D-fructose-1,6-bisphosphate D-glyceraldehyde-3-phosphate-lyase (glycerone-phosphate-forming) | D-fructofuranose 1,6-bisphosphate(4-) <-> D-glyceraldehyde 3-phosphate + glycerone phosphate | intracellular | 4.1.2.13 | Ald1 | -
D-glyceraldehyde-3-phosphate aldose-ketose-isomerase | glycerone phosphate <-> D-glyceraldehyde 3-phosphate | intracellular | 5.3.1.1 | Tpi | -
D-Fructose 1-phosphate D-glyceraldehyde-3-phosphate-lyase | D-glyceraldehyde + glycerone phosphate <-> D-fructofuranose 1-phosphate(2-) | intracellular | 4.1.2.13 | Ald1 | -
ATP:D-fructose 1-phosphotransferase | H(+) + ADP + D-fructofuranose 1-phosphate(2-) <-> beta-D-fructofuranose + ATP | intracellular | 2.7.1.3 | LOC100115525 | -
ATP:D-fructose 6-phosphotransferase | H(+) + ADP + beta-D-fructofuranose 6-phosphate(2-) <-> beta-D-fructofuranose + ATP | intracellular | 2.7.1.1, 2.7.1.4 | Hex-A | -
Protein-N(pai)-phosphohistidine:sugar N(pai)-phosphotransferase | 2 H(+) + Protein histidine + D-fructofuranose 1-phosphate(2-) <-> beta-D-fructofuranose + Protein N(pi)-phospho-L-histidine | intracellular | 2.7.1.69 | LOC100115525 | -
Protein-N(pai)-phosphohistidine:sugar N(pai)-phosphotransferase | 2 H(+) + D-mannopyranose 6-phosphate(2-) + Protein histidine <-> D-mannopyranose + Protein N(pi)-phospho-L-histidine | intracellular | 2.7.1.69 | Hex-A | -
ATP:D-mannose 6-phosphotransferase | H(+) + D-mannopyranose 6-phosphate(2-) + ADP <-> D-mannopyranose + ATP | intracellular | 2.7.1.1, 2.7.1.7 | Hex-A | -
ATP:D-fructose-6-phosphate 1-phosphotransferase | H(+) + D-fructofuranose 1,6-bisphosphate(4-) + ADP <-> ATP + beta-D-fructofuranose 6-phosphate(2-) | intracellular | 2.7.1.11 | Pfk or fbp | -
D-Fructose-1,6-bisphosphate 1-phosphohydrolase | H2O + D-fructofuranose 1,6-bisphosphate(4-) <-> beta-D-fructofuranose 6-phosphate(2-) + phosphate | intracellular | 3.1.3.11 | fbp or Pfk | -
beta-D-fructose-2,6-bisphosphate 2-phosphohydrolase | H2O + beta-D-fructofuranose 2,6-bisphosphate(4-) <-> beta-D-fructofuranose 6-phosphate(2-) + phosphate | intracellular | 3.1.3.25, 3.1.3.46 | LOC100120621 or Pfrx | -
D-mannose-6-phosphate aldose-ketose-isomerase | beta-D-fructofuranose 6-phosphate(2-) <-> D-mannopyranose 6-phosphate(2-) | intracellular | 5.3.1.8 | Mpi | -
D-mannose 6-phosphate 1,6-phosphomutase | alpha-D-mannose 1-phosphate(2-) <-> D-mannopyranose 6-phosphate(2-) | intracellular | 5.4.2.8 | Pmm2 | -
D-Glucitol:NADP+ 1-oxidoreductase | H(+) + NADPH + alpha-D-glucose <-> D-glucitol + NADP(+) | intracellular | 1.1.1.21 | LOC100120500 or LOC100120526 | -
GDP-L-fucose:NADP+ 4-oxidoreductase (3,5-epimerizing) | H(+) + GDP-4-dehydro-6-deoxy-alpha-D-mannose(2-) + NADPH <-> GDP-beta-L-fucose(2-) + NADP(+) | intracellular | 1.1.1.271 | Gmer | -
GDP-mannose 4,6-hydro-lyase (GDP-4-dehydro-6-deoxy-D-mannose-forming) | H2O + GDP-4-dehydro-6-deoxy-alpha-D-mannose(2-) <-> GDP-alpha-D-mannose | intracellular | 4.2.1.47 | Gmd | -
GTP:alpha-D-mannose-1-phosphate guanylyltransferase | H(+) + GTP + alpha-D-mannose 1-phosphate(2-) <-> diphosphate(3-) + GDP-alpha-D-mannose | intracellular | 2.7.7.13 | Gmppb or Gmppa | -
GDP:D-mannose-1-phosphate guanylyltransferase | H(+) + GDP-alpha-D-mannose + phosphate <-> H(+) + GDP(2-) + alpha-D-mannose 1-phosphate(2-) | intracellular | 2.7.7.22 | Gmppb or Gmppa | -

Genes: Ald1, Tpi, Pfk, fbp, LOC100120500, LOC100120526, LOC100115525, Hex-A, LOC100120621, Pfrx, Mpi, Pmm2, Gmer, Gmd, Gmppb, Gmppa

Subsystem: Fructose and mannose metabolism